Malonyl-CoA biosynthesis in Pandoraea faecigallinarum

Class: Lipid metabolism. Proteins placed by automatic annotation (unreviewed entries).

Sub-pathway: malonyl-CoA from acetyl-CoA
Step 1 of 1: acetyl-CoA carboxytransferase (EC 2.1.3.15). Genes: accD (AB870_20055, A0A0H3WUK6), accA (AB870_20185, A0A0H3WUM4)
  N(6)-carboxybiotinyl-L-lysyl-[protein] + acetyl-CoA = N(6)-biotinyl-L-lysyl-[protein] + malonyl-CoA [RHEA:54728]
